Organism: Actinomyces gaoshouyii. Proteins placed by automatic annotation (unreviewed entries).

Sub-pathway: 7,8-dihydroneopterin triphosphate from GTP
Step 1 of 1: GTP cyclohydrolase I (EC 3.5.4.16). Genes: folE (GCM10011612_15060, A0A8H9HBT5)
  GTP + H2O = 7,8-dihydroneopterin 3'-triphosphate + formate + H(+) [RHEA:17473]

Pathway: 7,8-dihydroneopterin triphosphate biosynthesis (cofactor biosynthesis) in Actinomyces gaoshouyii.
